Organism: Zobellia galactanivorans. Proteins placed by automatic annotation (unreviewed entries).

Sub-pathway: D-alanine from L-alanine
Step 1 of 1: alanine racemase (EC 5.1.1.1). Genes: alrA (zobellia_1525, G0LAV0)
  L-alanine = D-alanine [RHEA:20249]

Pathway: D-alanine biosynthesis (amino-acid biosynthesis) in Zobellia galactanivorans.
